Pathway: Teichoic acid biosynthesis - Aliarcobacter skirrowii
KEGG pathway ask00552
Organism: Aliarcobacter skirrowii (Prokaryotes > Bacteria > Campylobacterota > Aliarcobacter)
Derived from the reference map by orthology, which does not show that the pathway is active here.
Class: Metabolism > Glycan biosynthesis and metabolism

## Reactions
di-trans,poly-cis-Undecaprenyl diphosphate => di-trans,poly-cis-Undecaprenyl phosphate. di-trans,poly-cis-Undecaprenyl diphosphate + H2O <=> di-trans,poly-cis-Undecaprenyl phosphate + Orthophosphate (R05627, EC 3.6.1.27). Catalysed by undecaprenyl-diphosphatase: EI285_06580.
